Riboflavin biosynthesis in Lupinus albus

Class: Cofactor biosynthesis. Proteins placed by automatic annotation (unreviewed entries).

Sub-pathway: 2-hydroxy-3-oxobutyl phosphate from D-ribulose 5-phosphate
Step 1 of 1: 3,4-dihydroxy-2-butanone-4-phosphate synthase (EC 4.1.99.12). Genes: Lalb_Chr20g0122831 (A0A6A4NYN3)
  D-ribulose 5-phosphate = (2S)-2-hydroxy-3-oxobutyl phosphate + formate + H(+) [RHEA:18457]

Sub-pathway: 5-amino-6-(D-ribitylamino)uracil from GTP
Step 1 of 4: GTP cyclohydrolase II (EC 3.5.4.25). Genes: Lalb_Chr20g0122841 (A0A6A4NWT1), Lalb_Chr14g0374971 (A0A6A4PGJ8), Lalb_Chr05g0217611 (A0A6A5MKA4)
  GTP + 4 H2O = 2,5-diamino-6-hydroxy-4-(5-phosphoribosylamino)-pyrimidine + formate + 2 phosphate + 3 H(+) [RHEA:23704]
Step 3 of 4. Genes: Lalb_Chr03g0038671 (A0A6A4QW15)
  5-amino-6-(5-phospho-D-ribosylamino)uracil + H2O = 5,6-diaminouracil + D-ribose 5-phosphate [RHEA:55020]
  2,5-diamino-6-hydroxy-4-(5-phosphoribosylamino)-pyrimidine + H2O = 2,5,6-triamino-4-hydroxypyrimidine + D-ribose 5-phosphate [RHEA:23436]

Sub-pathway: riboflavin from 2-hydroxy-3-oxobutyl phosphate and 5-amino-6-(D-ribitylamino)uracil
Step 1 of 2: 6,7-dimethyl-8-ribityllumazine synthase (EC 2.5.1.78). Genes: Lalb_Chr13g0292401 (A0A6A4PHB2), Lalb_Chr12g0209091 (A0A6A4PP76)
  (2S)-2-hydroxy-3-oxobutyl phosphate + 5-amino-6-(D-ribitylamino)uracil = 6,7-dimethyl-8-(1-D-ribityl)lumazine + phosphate + 2 H2O + H(+) [RHEA:26152]

Not placed at a step:
Other members. Genes: Lalb_Chr17g0339751 (A0A6A4P744)
